Organism: Chlamydia abortus S26/3. Proteins placed by automatic annotation (unreviewed entries).

Member: beta-ketoacyl-[acyl-carrier-protein] synthase III (EC 2.3.1.180). Genes: fabH (CAB470, Q5L608)
  malonyl-[ACP] + acetyl-CoA + H(+) = 3-oxobutanoyl-[ACP] + CO2 + CoA [RHEA:12080]
Member: 3-oxoacyl-[acyl-carrier-protein] reductase (EC 1.1.1.100). Genes: fabG (CAB472, Q5L606)
  a (3R)-hydroxyacyl-[ACP] + NADP(+) = a 3-oxoacyl-[ACP] + NADPH + H(+) [RHEA:17397]
Member: beta-ketoacyl-[acyl-carrier-protein] synthase I (EC 2.3.1.41); beta-ketoacyl-[acyl-carrier-protein] synthase II (EC 2.3.1.179). Genes: fabF (CAB818, Q5L534)
  a fatty acyl-[ACP] + malonyl-[ACP] + H(+) = a 3-oxoacyl-[ACP] + holo-[ACP] + CO2 [RHEA:22836]
  (9Z)-hexadecenoyl-[ACP] + malonyl-[ACP] + H(+) = 3-oxo-(11Z)-octadecenoyl-[ACP] + holo-[ACP] + CO2 [RHEA:55040]
Other members. Genes: CAB539 (Q5L5U3)

Pathway: fatty acid biosynthesis (lipid metabolism) in Chlamydia abortus S26/3.
